Bile acid biosynthesis in Pygocentrus nattereri

Class: Lipid metabolism. Proteins placed by automatic annotation (unreviewed entries).

Member: cholesterol 7alpha-monooxygenase (EC 1.14.14.23). Genes: CYP7A1 (A0A3B4CFX2)
  cholesterol + reduced [NADPH--hemoprotein reductase] + O2 = 7alpha-hydroxycholesterol + oxidized [NADPH--hemoprotein reductase] + H2O + H(+) [RHEA:21812]
Other members. Genes: CYP7A1 (A0A3B4CFV4)
